EMBL GEMs Halomonas gudaonensis CGMCC 1 6133: Membrane Lipid Metabolism
Organism: Halomonas gudaonensis CGMCC 1 6133
55 reactions and 31 genes.
The model file names no subsystems; reactions are grouped by the subsystem or pathway that their identifiers have in BiGG, VMH, KEGG or MetaCyc, so a group may be only a fragment of its pathway.

reaction | equation | compartment | EC | gene rule | PMID
Acyl-CoA dehydrogenase (butanoyl-CoA) | Butanoyl-CoA + FAD ⇌ Crotonoyl-CoA + FADH2 | cytosol | 1.3.99.3 | WP_089682250.1 or WP_089685465.1 or WP_089686514.1 or WP_089687417.1 or WP_089688390.1 | -
3-hydroxyacyl-CoA dehydratase (3-hydroxybutanoyl-CoA) | (S)-3-Hydroxybutanoyl-CoA ⇌ Crotonoyl-CoA + H2O | cytosol | 4.2.1.55 | WP_089681841.1 or WP_089686525.1 or WP_089688954.1 or WP_089689113.1 | -
Acyl-CoA dehydrogenase (hexanoyl-CoA) | FAD + Hexanoyl-CoA (n-C6:0CoA) ⇌ FADH2 + Trans-Hex-2-enoyl-CoA | cytosol | 1.3.99.3 | WP_089682250.1 or WP_089685465.1 or WP_089686514.1 or WP_089687417.1 or WP_089688390.1 | -
3-hydroxyacyl-CoA dehydratase (3-hydroxyhexanoyl-CoA) | (S)-3-Hydroxyhexanoyl-CoA ⇌ H2O + Trans-Hex-2-enoyl-CoA | cytosol | 4.2.1.74 | WP_089681841.1 or WP_089686525.1 or WP_089688954.1 or WP_089689113.1 | -
Acyl-CoA dehydrogenase (octanoyl-CoA) | FAD + Octanoyl-CoA (n-C8:0CoA) ⇌ FADH2 + Trans-Oct-2-enoyl-CoA | cytosol | 1.3.99.3 | WP_089682250.1 or WP_089685465.1 or WP_089686514.1 or WP_089687417.1 or WP_089688390.1 | -
3-hydroxyacyl-CoA dehydratase (3-hydroxyoctanoyl-CoA) | (S)-3-Hydroxyoctanoyl-CoA ⇌ H2O + Trans-Oct-2-enoyl-CoA | cytosol | 4.2.1.74 | WP_089681841.1 or WP_089686525.1 or WP_089688954.1 or WP_089689113.1 | -
Acyl-CoA dehydrogenase (dodecanoyl-CoA) | Dodecanoyl-CoA (n-C12:0CoA) + FAD → Trans-Dodec-2-enoyl-CoA + FADH2 | cytosol | 1.3.99.3 | WP_089682250.1 or WP_089685465.1 or WP_089686514.1 or WP_089687417.1 or WP_089688390.1 | -
3-hydroxyacyl-CoA dehydratase (3-hydroxydodecanoyl-CoA) | (S)-3-Hydroxydodecanoyl-CoA ⇌ Trans-Dodec-2-enoyl-CoA + H2O | cytosol | 4.2.1.74 | WP_089681841.1 or WP_089686525.1 or WP_089688954.1 or WP_089689113.1 | -
Acyl-CoA dehydrogenase (tetradecanoyl-CoA) | FAD + Tetradecanoyl-CoA (n-C14:0CoA) ⇌ FADH2 + Trans-Tetradec-2-enoyl-CoA | cytosol | 1.3.99.3 | WP_089682250.1 or WP_089685465.1 or WP_089686514.1 or WP_089687417.1 or WP_089688390.1 | -
3-cis-2-trans-enoyl-CoA isomerase | Tetradecenoyl-CoA (n-C14:1CoA) ⇌ Trans-Tetradec-2-enoyl-CoA | cytosol | 5.3.3.8 | WP_089681841.1 or WP_089686525.1 or WP_089688838.1 or WP_089689113.1 | -
3-hydroxyacyl-CoA dehydratase (3-hydroxytetradecanoyl-CoA) | (S)-3-Hydroxytetradecanoyl-CoA ⇌ H2O + Trans-Tetradec-2-enoyl-CoA | cytosol | 4.2.1.74 | WP_089681841.1 or WP_089686525.1 or WP_089688954.1 or WP_089689113.1 | -
Acyl-CoA dehydrogenase (octadecanoyl-CoA) | FAD + Stearoyl-CoA (n-C18:0CoA) ⇌ FADH2 + Trans-Octadec-2-enoyl-CoA | cytosol | - | WP_089682250.1 or WP_089685465.1 or WP_089686514.1 or WP_089687417.1 or WP_089688390.1 | -
3-cis-2-trans-enoyl-CoA isomerase | Octadecenoyl-CoA (n-C18:1CoA) ⇌ Trans-Octadec-2-enoyl-CoA | cytosol | 5.3.3.8 | WP_089681841.1 or WP_089686525.1 or WP_089688838.1 or WP_089689113.1 | -
3-hydroxyacyl-CoA dehydratase (3-hydroxyoctadecanoyl-CoA) | (S)-3-Hydroxyoctadecanoyl-CoA ⇌ H2O + Trans-Octadec-2-enoyl-CoA | cytosol | 4.2.1.134 | WP_089681841.1 or WP_089686525.1 or WP_089689113.1 | -
3-cis-2-trans-enoyl-CoA isomerase | Hexadecenoyl-CoA (n-C16:1CoA) ⇌ Trans-Hexadec-2-enoyl-CoA | cytosol | 5.3.3.8 | WP_089681841.1 or WP_089686525.1 or WP_089688838.1 or WP_089689113.1 | -
Acyl-CoA dehydrogenase (hexadecanoyl-CoA) | FAD + Palmitoyl-CoA (n-C16:0CoA) ⇌ FADH2 + Trans-Hexadec-2-enoyl-CoA | cytosol | 1.3.99.3 | WP_089682250.1 or WP_089685465.1 or WP_089686514.1 or WP_089687417.1 or WP_089688390.1 | -
3-hydroxyacyl-CoA dehydratase (3-hydroxyhexadecanoyl-CoA) | (S)-3-Hydroxyhexadecanoyl-CoA ⇌ H2O + Trans-Hexadec-2-enoyl-CoA | cytosol | 4.2.1.74 | WP_089681841.1 or WP_089686525.1 or WP_089688954.1 or WP_089689113.1 | -
Phosphatidic acid synthase (Ecoli) | Glycerol 3-phosphate + 0.14 Cis-hexadec-9-enoyl-[acyl-carrier protein] (n-C16:1) + 0.04 Myristoyl-ACP (n-C14:0ACP) + Cis-octadec-11-enoyl-[acyl-carrier protein] (n-C18:1) + 0.72 Palmitoyl-ACP (n-C16:0ACP) + 0.1 Cis-tetradec-7-enoyl-[acyl-carrier protein] (n-C14:1) → 2 Acyl carrier protein + 0.02 Phosphatidate (E.coli) | cytosol | - | - | -
Acetyl-CoA ACP transacylase | Acyl carrier protein + Acetyl-CoA ⇌ Acetyl-ACP + CoA | cytosol | 2.3.1.86 | WP_089682207.1 or WP_089687017.1 or WP_089688493.1 or WP_089689173.1 or (WP_016854353.1 and WP_089682207.1) | -
Beta-ketoacyl-ACP synthase | Acetyl-ACP + H+ + Malonyl-[acyl-carrier protein] → Acyl carrier protein + Acetoacetyl-ACP + CO2 | cytosol | 2.3.1.86 | WP_089682207.1 or WP_089682317.1 or WP_089687017.1 or WP_089688493.1 or WP_089689173.1 | -
Malonyl-CoA-ACP transacylase | Acyl carrier protein + Malonyl-CoA ⇌ CoA + Malonyl-[acyl-carrier protein] | cytosol | 2.3.1.86 | WP_089682314.1 or (WP_016854353.1 and WP_089682314.1) | -
Beta-ketoacyl-ACP synthase (2) | Acetyl-CoA + H+ + Malonyl-[acyl-carrier protein] → Acetoacetyl-ACP + CO2 + CoA | cytosol | 2.3.1.180 | WP_089682207.1 or WP_089689173.1 | -
3-hydroxy-myristoyl-ACP synthesis | Dodecanoyl-ACP (n-C12:0ACP) + 2 H+ + Malonyl-[acyl-carrier protein] + NADPH → (R)-3-Hydroxytetradecanoyl-[acyl-carrier protein] + Acyl carrier protein + CO2 + NADP+ | cytosol | - | (WP_089682316.1 and WP_089682317.1) or (WP_089682316.1 and WP_089688493.1) | -
Malonyl-ACP decarboxylase | H+ + Malonyl-[acyl-carrier protein] → Acetyl-ACP + CO2 | cytosol | 4.1.1.87 | WP_089682207.1 or WP_089688493.1 or WP_089689173.1 | -
CDP-Diacylglycerol synthetase (Ecoli) | CTP + H+ + 0.02 Phosphatidate (E.coli) ⇌ Diphosphate + 0.02 CDPdiacylglycerol (E coli) | cytosol | - | - | -
Phosphatidylglycerol synthase (Ecoli) | Glycerol 3-phosphate + 0.02 CDPdiacylglycerol (E coli) ⇌ CMP + H+ + 0.02 Phosphatidylglycerophosphate (Ecoli) | cytosol | - | WP_089684445.1 | -
Phosphatidylglycerol phosphate phosphatase (Ecoli) | H2O + 0.02 Phosphatidylglycerophosphate (Ecoli) → Phosphate + 0.02 Phosphatidylglycerol (Ecoli) | cytosol | 3.1.3.27 | WP_089688989.1 | -
Acetyl-CoA C-acetyltransferase | 2 Acetyl-CoA ⇌ Acetoacetyl-CoA + CoA | cytosol | 2.3.1.9 | WP_089682166.1 or WP_089687081.1 or WP_089688764.1 or WP_089688953.1 | -
3-hydroxyacyl-CoA dehydrogenase (acetoacetyl-CoA) | Acetoacetyl-CoA + H+ + NADH ⇌ (S)-3-Hydroxybutanoyl-CoA + NAD+ | cytosol | 1.1.1.35 | WP_089687156.1 | -
3-hydroxyacyl-CoA dehydrogenase (acetoacetyl-CoA) | (S)-3-Hydroxybutanoyl-CoA + NAD+ → Acetoacetyl-CoA + H+ + NADH | cytosol | 1.1.1.35 | WP_089682246.1 or WP_089688838.1 or WP_089688954.1 | -
3-ketoacyl-CoA thiolase | Acetoacetyl-CoA + CoA → 2 Acetyl-CoA | cytosol | 2.3.1.9 | WP_089682241.1 or WP_089688953.1 | -
Acetyl-CoA C-acyltransferase (butanoyl-CoA) (r) | Acetyl-CoA + Butanoyl-CoA ⇌ 3-Oxohexanoyl-CoA + CoA | cytosol | 2.3.1.9 | WP_089682166.1 or WP_089688953.1 | -
3-hydroxyacyl-CoA dehydrogenase (3-oxohexanoyl-CoA) | 3-Oxohexanoyl-CoA + H+ + NADH ⇌ (S)-3-Hydroxyhexanoyl-CoA + NAD+ | cytosol | 1.1.1.35 | WP_089687156.1 | -
3-hydroxyacyl-CoA dehydrogenase (3-oxohexanoyl-CoA) | (S)-3-Hydroxyhexanoyl-CoA + NAD+ → 3-Oxohexanoyl-CoA + H+ + NADH | cytosol | 1.1.1.35 | WP_089682246.1 or WP_089688838.1 or WP_089688954.1 | -
Acetyl-CoA C-acyltransferase (hexanoyl-CoA) (r) | Acetyl-CoA + Hexanoyl-CoA (n-C6:0CoA) ⇌ 3-Oxooctanoyl-CoA + CoA | cytosol | 2.3.1.9 | WP_089682166.1 or WP_089688953.1 | -
3-hydroxyacyl-CoA dehydrogenase (3-oxooctanoyl-CoA) | 3-Oxooctanoyl-CoA + H+ + NADH ⇌ (S)-3-Hydroxyoctanoyl-CoA + NAD+ | cytosol | 1.1.1.35 | WP_089687156.1 | -
3-hydroxyacyl-CoA dehydrogenase (3-oxooctanoyl-CoA) | (S)-3-Hydroxyoctanoyl-CoA + NAD+ → 3-Oxooctanoyl-CoA + H+ + NADH | cytosol | 1.1.1.35 | WP_089682246.1 or WP_089688838.1 or WP_089688954.1 | -
Acetyl-CoA C-acyltransferase (octanoyl-CoA) (r) | Acetyl-CoA + Octanoyl-CoA (n-C8:0CoA) ⇌ 3-Oxodecanoyl-CoA + CoA | cytosol | 2.3.1.9 | WP_089682166.1 or WP_089688953.1 | -
3-hydroxyacyl-CoA dehydrogenase (3-oxodecanoyl-CoA) | 3-Oxodecanoyl-CoA + H+ + NADH ⇌ (S)-3-Hydroxydecanoyl-CoA + NAD+ | cytosol | 1.1.1.35 | WP_089687156.1 | -
3-hydroxyacyl-CoA dehydratase (3-hydroxydecanoyl-CoA) | (S)-3-Hydroxydecanoyl-CoA ⇌ Trans-Dec-2-enoyl-CoA + H2O | cytosol | 4.2.1.74 | WP_089681841.1 or WP_089686525.1 or WP_089688954.1 or WP_089689113.1 | -
Acyl-CoA dehydrogenase (decanoyl-CoA) | Decanoyl-CoA (n-C10:0CoA) + FAD ⇌ Trans-Dec-2-enoyl-CoA + FADH2 | cytosol | 1.3.99.3 | WP_089682250.1 or WP_089685465.1 or WP_089686514.1 or WP_089687417.1 or WP_089688390.1 | -
3-hydroxyacyl-CoA dehydrogenase (3-oxodecanoyl-CoA) | (S)-3-Hydroxydecanoyl-CoA + NAD+ → 3-Oxodecanoyl-CoA + H+ + NADH | cytosol | 1.1.1.35 | WP_089682246.1 or WP_089688838.1 or WP_089688954.1 | -
Acetyl-CoA C-acyltransferase (dodecanoyl-CoA) (r) | Acetyl-CoA + Dodecanoyl-CoA (n-C12:0CoA) ⇌ 3-Oxotetradecanoyl-CoA + CoA | cytosol | 2.3.1.9 | WP_089682166.1 or WP_089688953.1 | -
3-hydroxyacyl-CoA dehydrogenase (3-oxotetradecanoyl-CoA) | 3-Oxotetradecanoyl-CoA + H+ + NADH ⇌ (S)-3-Hydroxytetradecanoyl-CoA + NAD+ | cytosol | 1.1.1.35 | WP_089687156.1 | -
3-hydroxyacyl-CoA dehydrogenase (3-oxotetradecanoyl-CoA) | (S)-3-Hydroxytetradecanoyl-CoA + NAD+ → 3-Oxotetradecanoyl-CoA + H+ + NADH | cytosol | 1.1.1.35 | WP_089682246.1 or WP_089688838.1 or WP_089688954.1 | -
Acetyl-CoA C-acyltransferase (tetradecanoyl-CoA) (r) | Acetyl-CoA + Tetradecanoyl-CoA (n-C14:0CoA) ⇌ 3-Oxohexadecanoyl-CoA + CoA | cytosol | 2.3.1.9 | WP_089682166.1 or WP_089688953.1 | -
3-hydroxyacyl-CoA dehydrogenase (3-oxohexadecanoyl-CoA) | 3-Oxohexadecanoyl-CoA + H+ + NADH ⇌ (S)-3-Hydroxyhexadecanoyl-CoA + NAD+ | cytosol | 1.1.1.35 | WP_089687156.1 | -
3-hydroxyacyl-CoA dehydrogenase (3-oxohexadecanoyl-CoA) | (S)-3-Hydroxyhexadecanoyl-CoA + NAD+ → 3-Oxohexadecanoyl-CoA + H+ + NADH | cytosol | 1.1.1.35 | WP_089682246.1 or WP_089688838.1 or WP_089688954.1 | -
Acetyl-CoA acyltransferase (hexadecanoyl-CoA), (r) | 3-Oxooctadecanoyl-CoA + CoA ⇌ Acetyl-CoA + Palmitoyl-CoA (n-C16:0CoA) | cytosol | - | WP_089688953.1 | -
Acetyl-CoA carboxylase | Acetyl-CoA + ATP + Bicarbonate → ADP + H+ + Malonyl-CoA + Phosphate | cytosol | 6.4.1.2 | WP_089683868.1 and WP_089684489.1 and WP_089684595.1 and WP_089684597.1 | -
Acetyl-CoA C-acyltransferase (decanoyl-CoA) (r) | 3-Oxododecanoyl-CoA + CoA → Acetyl-CoA + Decanoyl-CoA (n-C10:0CoA) | cytosol | 2.3.1.9 | WP_089682166.1 or WP_089688953.1 | -
3-hydroxyacyl-CoA dehydrogenase (3-oxododecanoyl-CoA) | 3-Oxododecanoyl-CoA + H+ + NADH ⇌ (S)-3-Hydroxydodecanoyl-CoA + NAD+ | cytosol | 1.1.1.35 | WP_089687156.1 | -
3-hydroxyacyl-CoA dehydrogenase (3-oxododecanoyl-CoA) | (S)-3-Hydroxydodecanoyl-CoA + NAD+ → 3-Oxododecanoyl-CoA + H+ + NADH | cytosol | 1.1.1.35 | WP_089682246.1 or WP_089688838.1 or WP_089688954.1 | -
3-hydroxyacyl-CoA dehydrogenase (3-oxooctadecanoyl-CoA), peroxisomal | 3-Oxooctadecanoyl-CoA + H+ + NADH ⇌ (S)-3-Hydroxyoctadecanoyl-CoA + NAD+ | cytosol | 1.1.1.35 | WP_089687156.1 | -
3-hydroxyacyl-CoA dehydrogenase (3-oxooctadecanoyl-CoA) | (S)-3-Hydroxyoctadecanoyl-CoA + NAD+ → 3-Oxooctadecanoyl-CoA + H+ + NADH | cytosol | 1.1.1.35 | WP_089688838.1 | -

Genes: WP_089682166.1, WP_089687081.1, WP_089688764.1, WP_089688953.1, WP_089683868.1, WP_089684489.1, WP_089684595.1, WP_089684597.1, WP_089682250.1, WP_089685465.1, WP_089686514.1, WP_089687417.1, WP_089688390.1, WP_089682207.1, WP_089687017.1, WP_089688493.1, WP_089689173.1, WP_016854353.1, WP_089681841.1, WP_089686525.1, WP_089688838.1, WP_089689113.1, WP_089688954.1, WP_089687156.1, WP_089682246.1, WP_089682317.1, WP_089682316.1, WP_089682241.1, WP_089682314.1, WP_089688989.1, WP_089684445.1